Lipopolysaccharide biosynthesis in Olleya namhaensis

Class: Bacterial outer membrane biogenesis. Proteins placed by automatic annotation (unreviewed entries).

Member: 3-deoxy-8-phosphooctulonate synthase (EC 2.5.1.55). Genes: SAMN05443431_108113 (A0A1I3RQV1)
  D-arabinose 5-phosphate + phosphoenolpyruvate + H2O = 3-deoxy-alpha-D-manno-2-octulosonate-8-phosphate + phosphate [RHEA:14053]
